L-lysine biosynthesis via DAP pathway in Thioalkalivibrio nitratireducens DSM 14787

Class: Amino-acid biosynthesis. Proteins placed by automatic annotation (unreviewed entries).

Sub-pathway: (S)-tetrahydrodipicolinate from L-aspartate
Step 1 of 4: aspartate kinase (EC 2.7.2.4). Genes: lysC [H] (TVNIR_1456, L0DXN1)
  L-aspartate + ATP = 4-phospho-L-aspartate + ADP [RHEA:23776]
Step 2 of 4: aspartate-semialdehyde dehydrogenase (EC 1.2.1.11). Genes: asd [H] (TVNIR_1214, L0DV44)
  L-aspartate 4-semialdehyde + phosphate + NADP(+) = 4-phospho-L-aspartate + NADPH + H(+) [RHEA:24284]
Step 3 of 4: 4-hydroxy-tetrahydrodipicolinate synthase (EC 4.3.3.7). Genes: dapA [H] (TVNIR_3439, L0E1J3)
  L-aspartate 4-semialdehyde + pyruvate = (2S,4S)-4-hydroxy-2,3,4,5-tetrahydrodipicolinate + H2O + H(+) [RHEA:34171]
Step 4 of 4: 4-hydroxy-tetrahydrodipicolinate reductase (EC 1.17.1.8). Genes: dapB [H] (TVNIR_3138, L0E0M9)
  (S)-2,3,4,5-tetrahydrodipicolinate + NADP(+) + H2O = (2S,4S)-4-hydroxy-2,3,4,5-tetrahydrodipicolinate + NADPH + H(+) [RHEA:35331]
  (S)-2,3,4,5-tetrahydrodipicolinate + NAD(+) + H2O = (2S,4S)-4-hydroxy-2,3,4,5-tetrahydrodipicolinate + NADH + H(+) [RHEA:35323]

Sub-pathway: LL-2,6-diaminopimelate from (S)-tetrahydrodipicolinate (succinylase route)
Step 1 of 3: 2,3,4,5-tetrahydropyridine-2,6-dicarboxylate N-succinyltransferase (EC 2.3.1.117). Genes: dapD [H] (TVNIR_1846, L0DWX7)
  (S)-2,3,4,5-tetrahydrodipicolinate + succinyl-CoA + H2O = (S)-2-succinylamino-6-oxoheptanedioate + CoA [RHEA:17325]

Sub-pathway: DL-2,6-diaminopimelate from LL-2,6-diaminopimelate
Step 1 of 1: diaminopimelate epimerase (EC 5.1.1.7). Genes: dapF [H] (TVNIR_0081, L0DQN0)
  (2S,6S)-2,6-diaminopimelate = meso-2,6-diaminopimelate [RHEA:15393]

Sub-pathway: L-lysine from DL-2,6-diaminopimelate
Step 1 of 1: diaminopimelate decarboxylase (EC 4.1.1.20). Genes: lysA [H] (TVNIR_0079, L0DS26)
  meso-2,6-diaminopimelate + H(+) = L-lysine + CO2 [RHEA:15101]
